# Pentose phosphate pathway - Streptococcus uberis
KEGG pathway sub00030
Organism: Streptococcus uberis (Prokaryotes > Bacteria > Bacilli > Streptococcus)
The steps and any description are KEGG's general ones. This genome's genes are matched to them by orthology.
Class: Metabolism > Carbohydrate metabolism

The pentose phosphate pathway is a process of glucose turnover that produces NADPH as reducing equivalents and pentoses as essential parts of nucleotides. There are two different phases in the pathway. One is irreversible oxidative phase in which glucose-6P is converted to ribulose-5P by oxidative decarboxylation, and NADPH is generated. The other is reversible non-oxidative phase in which phosphorylated sugars are interconverted to generate xylulose-5P, ribulose-5P, and ribose-5P. Phosphoribosyl pyrophosphate (PRPP) formed from ribose-5P is an activated compound used in the biosynthesis of histidine and purine/pyrimidine nucleotides. This pathway map also shows the Entner-Doudoroff pathway where 6-P-gluconate is dehydrated and then cleaved into pyruvate and glyceraldehyde-3P.

Pentose phosphate pathway, non-oxidative phase, fructose-6P => ribose-5P (module M00007, complete in this genome):
1. D-Fructose 6-phosphate + D-Glyceraldehyde 3-phosphate <=> D-Erythrose 4-phosphate + D-Xylulose 5-phosphate (R01067, EC 2.2.1.1). Catalysed by transketolase: tkt2 (SUB0291), tkt1 (SUB1427), SUB1757, SUB1758.
2. D-Erythrose 4-phosphate + D-Fructose 6-phosphate <=> Sedoheptulose 7-phosphate + D-Glyceraldehyde 3-phosphate. Sedoheptulose 7-phosphate + D-Glyceraldehyde 3-phosphate <=> D-Erythrose 4-phosphate + D-Fructose 6-phosphate (R08575, EC 2.2.1.2). Catalysed by transaldolase: fsaA (SUB0161), tal2 (SUB0290), tal1 (SUB1428).
3. Sedoheptulose 7-phosphate + D-Glyceraldehyde 3-phosphate <=> D-Ribose 5-phosphate + D-Xylulose 5-phosphate (R01641, EC 2.2.1.1). Catalysed by transketolase: tkt2, tkt1, SUB1757, SUB1758.
4. D-Xylulose 5-phosphate <=> D-Ribulose 5-phosphate. D-Ribulose 5-phosphate <=> D-Xylulose 5-phosphate (R01529, EC 5.1.3.1). Catalysed by ribulose-phosphate 3-epimerase: RPE (SUB0285), rpe (SUB1640).
5. D-Ribulose 5-phosphate <=> D-Ribose 5-phosphate. D-Ribose 5-phosphate <=> D-Ribulose 5-phosphate (R01056, EC 5.3.1.6). Catalysed by ribose 5-phosphate isomerase A: rpiA (SUB1050).

Pentose phosphate pathway (Pentose phosphate cycle) (module M00004, partly present):
1. beta-D-Glucose 6-phosphate => D-Glucono-1,5-lactone 6-phosphate. Reaction R02736 or R10907. No gene is listed for this step.
2. D-Glucono-1,5-lactone 6-phosphate => 6-Phospho-D-gluconate. D-Glucono-1,5-lactone 6-phosphate + H2O <=> 6-Phospho-D-gluconate (R02035, EC 3.1.1.31). Catalysed by 6-phosphogluconolactonase: SUB1117.
3. 6-Phospho-D-gluconate => D-Ribulose 5-phosphate. 6-Phospho-D-gluconate + NADP+ <=> D-Ribulose 5-phosphate + CO2 + NADPH + H+ (R01528, EC 1.1.1.44). Catalysed by 6-phosphogluconate dehydrogenase: SUB0199. Alternatively: 6-Phospho-D-gluconate + NAD+ <=> D-Ribulose 5-phosphate + CO2 + NADH + H+ (R10221, EC 1.1.1.343). Catalysed by 6-phosphogluconate dehydrogenase: SUB0199.
4. D-Ribulose 5-phosphate <=> D-Xylulose 5-phosphate. Reaction R01529 (RPE, rpe), as in step 4 of module M00007.
5. From the product of step 3: D-Ribulose 5-phosphate <=> D-Ribose 5-phosphate. Reaction R01056 (rpiA), as in step 5 of module M00007.
6. D-Ribose 5-phosphate + D-Xylulose 5-phosphate <=> Sedoheptulose 7-phosphate + D-Glyceraldehyde 3-phosphate. Reaction R01641 (tkt2, tkt1, SUB1757, SUB1758), as in step 3 of module M00007.
7. Sedoheptulose 7-phosphate + D-Glyceraldehyde 3-phosphate <=> D-Erythrose 4-phosphate + D-Fructose 6-phosphate. Reaction R08575 (fsaA, tal2, tal1), as in step 2 of module M00007.
8. D-Erythrose 4-phosphate + D-Xylulose 5-phosphate <=> D-Fructose 6-phosphate + D-Glyceraldehyde 3-phosphate. Reaction R01067 (tkt2, tkt1, SUB1757, SUB1758), as in step 1 of module M00007.
9. D-Fructose 6-phosphate <=> alpha-D-Glucose 6-phosphate. alpha-D-Glucose 6-phosphate <=> D-Fructose 6-phosphate (R13199, EC 5.3.1.9). Catalysed by glucose-6-phosphate isomerase: pgi (SUB1706).
10. alpha-D-Glucose 6-phosphate <=> beta-D-Glucose 6-phosphate (R02739, EC 5.3.1.9). Catalysed by glucose-6-phosphate isomerase: pgi.

Formaldehyde assimilation, ribulose monophosphate pathway (module M00345, partly present):
1. D-Ribulose 5-phosphate + Formaldehyde <=> D-arabino-Hex-3-ulose 6-phosphate. Reaction R05338. No gene is listed for this step.
2. D-arabino-Hex-3-ulose 6-phosphate <=> D-Fructose 6-phosphate (R05339, EC 5.3.1.27). Catalysed by 6-phospho-3-hexuloisomerase: SUB0286.
3. D-Fructose 6-phosphate => D-Fructose 1,6-bisphosphate. ATP + D-Fructose 6-phosphate <=> ADP + D-Fructose 1,6-bisphosphate (R00756, EC 2.7.1.11). Catalysed by 6-phosphofructokinase 1: pfk (SUB1001).
4. D-Fructose 1,6-bisphosphate <=> D-Glyceraldehyde 3-phosphate. D-Fructose 1,6-bisphosphate <=> Glycerone phosphate + D-Glyceraldehyde 3-phosphate (R01068, EC 4.1.2.13). Catalysed by fructose-bisphosphate aldolase, class II: fba (SUB0330).

Further reactions:
- 2-Dehydro-3-deoxy-6-phospho-D-gluconate <=> D-Glyceraldehyde 3-phosphate + Pyruvate (R05605, EC 4.1.2.14). Catalysed by 2-dehydro-3-deoxyphosphogluconate aldolase / (4S)-4-hydroxy-2-oxoglutarate aldolase: dgoA (SUB1204), kgdA (SUB1601).
- D-Ribose 5-phosphate <=> 5-Phospho-alpha-D-ribose 1-diphosphate. ATP + D-Ribose 5-phosphate <=> AMP + 5-Phospho-alpha-D-ribose 1-diphosphate (R01049, EC 2.7.6.1). Catalysed by ribose-phosphate pyrophosphokinase: prsA1 (SUB0020), prsA2 (SUB0850).
- 2-Dehydro-3-deoxy-D-gluconate => 2-Dehydro-3-deoxy-6-phospho-D-gluconate. ATP + 2-Dehydro-3-deoxy-D-gluconate <=> ADP + 2-Dehydro-3-deoxy-6-phospho-D-gluconate (R01541, EC 2.7.1.45). Catalysed by 2-dehydro-3-deoxygluconokinase: SUB1207, SUB1602.
- D-Glyceraldehyde 3-phosphate => 3-Phospho-D-glycerate. D-Glyceraldehyde 3-phosphate + NADP+ + H2O <=> 3-Phospho-D-glycerate + NADPH + H+ (R01058, EC 1.2.1.9). Catalysed by glyceraldehyde-3-phosphate dehydrogenase (NADP+): gapN (SUB1220).
- D-Fructose 1,6-bisphosphate => D-Fructose 6-phosphate. D-Fructose 1,6-bisphosphate + H2O <=> D-Fructose 6-phosphate + Orthophosphate (R00762, EC 3.1.3.11). Catalysed by fructose-1,6-bisphosphatase III: SUB0619.
- alpha-D-Glucose 6-phosphate <=> beta-D-Fructose 6-phosphate (R02740, EC 5.3.1.9). Catalysed by glucose-6-phosphate isomerase: pgi.
- D-Gluconic acid => 6-Phospho-D-gluconate. ATP + D-Gluconic acid <=> ADP + 6-Phospho-D-gluconate (R01737, EC 2.7.1.12). Catalysed by gluconokinase: SUB0201.
- D-Ribose <=> D-Ribose 5-phosphate. ATP + D-Ribose <=> ADP + D-Ribose 5-phosphate (R01051, EC 2.7.1.15). Catalysed by ribokinase: rbsK (SUB1311).
- alpha-D-Ribose 1-phosphate <=> D-Ribose 5-phosphate (R01057, EC 5.4.2.2, 5.4.2.7). Catalysed by phosphoglucomutase: pgmA (SUB0946); phosphopentomutase: deoB (SUB1049).
- 2-Deoxy-D-ribose 1-phosphate <=> 2-Deoxy-D-ribose 5-phosphate (R02749, EC 5.4.2.7). Catalysed by phosphopentomutase: deoB.
- 2-Deoxy-D-ribose 5-phosphate <=> D-Glyceraldehyde 3-phosphate. 2-Deoxy-D-ribose 5-phosphate <=> D-Glyceraldehyde 3-phosphate + Acetaldehyde (R01066, EC 4.1.2.4). Catalysed by deoxyribose-phosphate aldolase: deoC (SUB0952).
- Deoxyribose <=> 2-Deoxy-D-ribose 5-phosphate. 2-Deoxy-D-ribose 5-phosphate + ADP <=> Deoxyribose + ATP (R02750, EC 2.7.1.15). Catalysed by ribokinase: rbsK.

Compounds on the reference map, across all species:
Pyruvate; D-Glucose; D-Ribose 5-phosphate; D-Glyceraldehyde 3-phosphate; 5-Phospho-alpha-D-ribose 1-diphosphate; D-Ribose; 3-Phospho-D-glycerate; D-Glucono-1,5-lactone; D-Ribulose 5-phosphate; 2-Dehydro-3-deoxy-D-gluconate; beta-D-Glucose; D-Xylulose 5-phosphate; D-Gluconic acid; D-Glycerate; D-Erythrose 4-phosphate; 6-Phospho-D-gluconate; D-Glyceraldehyde; alpha-D-Ribose 1-phosphate; 2-Phospho-D-glycerate; alpha-D-Glucose 6-phosphate; 2-Deoxy-D-ribose 1-phosphate; 2-Deoxy-D-ribose 5-phosphate; D-Ribose 1,5-bisphosphate; beta-D-Glucose 6-phosphate; 6-Phospho-2-dehydro-D-gluconate; D-Glucono-1,5-lactone 6-phosphate; Deoxyribose; 2-Amino-2-deoxy-D-gluconate; 2-Dehydro-3-deoxy-6-phospho-D-gluconate; beta-D-Fructose 6-phosphate; beta-D-Fructose 1,6-bisphosphate; Sedoheptulose 7-phosphate; D-arabino-Hex-3-ulose 6-phosphate; 2-Keto-D-gluconic acid; D-Glucosaminate-6-phosphate

Modules complete in this genome:
- PRPP biosynthesis, ribose-5P => PRPP (M00005)
- Pentose phosphate pathway, non-oxidative phase, fructose-6P => ribose-5P (M00007)
